Glycogen biosynthesis in Primorskyibacter sedentarius

Class: Glycan biosynthesis. Proteins placed by automatic annotation (unreviewed entries).

Member: glucose-1-phosphate adenylyltransferase (EC 2.7.7.27). Genes: glgC (EDD52_102322, A0A4R3JN80)
  alpha-D-glucose 1-phosphate + ATP + H(+) = ADP-alpha-D-glucose + diphosphate [RHEA:12120]
Member: starch synthase (EC 2.4.1.21). Genes: glgA (EDD52_102323, A0A4V2UPP1)
  [(1->4)-alpha-D-glucosyl](n) + ADP-alpha-D-glucose = [(1->4)-alpha-D-glucosyl](n+1) + ADP + H(+) [RHEA:18189]
Other members. Genes: glgB (EDD52_102321, A0A4R3JJR9)
